A KEGG organism pathway
Organism: Streptococcus sp. NPS 308 (Prokaryotes > Bacteria > Bacilli > Streptococcus)
Genes are placed on KEGG's reference pathway by orthology. The organism may not use every step.

[Interactions and regulation (reference wiring, genes placed by orthology)]
* Bacitracin/Ramoplanin A2/Vancomycin is linked to liaS (relation type not given).
* liaS activates liaR by phosphorylation.
* liaR induces expression of liaS and liaR.
* desK activates degU by phosphorylation.
* yycG activates yycF by phosphorylation.
* Bacitracin is linked to the complex of bceB_1 + bceA_1 (relation type not given).
* saeS activates saeR by phosphorylation.
* arlS inhibits arlR_1.
* arlR_1 induces expression of arlR_1 and arlS.
* comC1 is linked to SNAG_1898 [comD] via CSP.
* SNAG_1898 [comD] activates agrA by phosphorylation.
* agrA induces expression of lagD, lcnD, comC1, SNAG_1898 [comD], agrA and SNAG_0265 [comX1_2].
* yehU/SNAG_1748 [yesM] activates SNAG_1747 [yesN] by phosphorylation.
* bceB_1 activates graS_2.
* graS_2 activates graR by phosphorylation.
* graR induces expression of bceA_1 and bceB_1.

[Genes]
* pstS1 (SNAG_0689): phosphate-binding protein PstS 1 precursor [K02040]
* htrA (SNAG_1902): serine protease Do-like HtrA [K04771; EC 3.4.21.107]
* yycG (SNAG_0957): sensor histidine kinase YycG [K07652; EC 2.7.13.3]
* yycF (SNAG_0956): transcriptional regulatory protein YycF [K07668]
* dnaA (SNAG_0001): chromosomal replication initiator protein DnaA [K02313]
* saeS (SNAG_0138): histidine protein kinase SaeS [K10681; EC 2.7.13.3]
* saeR (SNAG_0137): response regulator SaeR [K10682]
* bceB_1 (SNAG_0919): bacitracin export permease protein BceB [K19084]
* bceA_1 (SNAG_0918): bacitracin export ATP-binding protein BceA [K19083]
* graS_2 (SNAG_1460): sensor histidine kinase GraS [K19081; EC 2.7.13.3]
* graR (SNAG_1461): response regulator protein GraR [K19082]
* dltA (SNAG_1815): D-alanine--poly(phosphoribitol) ligase subunit 1 [K03367; EC 6.1.1.13]
* patA_2 (SNAG_1814): peptidoglycan O-acetyltransferase [K03739]
* dltC (SNAG_1813): D-alanine--poly(phosphoribitol) ligase subunit 2 [K14188; EC 6.1.1.13]
* SNAG_1812: hypothetical protein [K03740]
* arlS (SNAG_1195): signal transduction histidine-protein kinase ArlS [K14982; EC 2.7.13.3]
* arlR_1 (SNAG_1196): response regulator ArlR [K14983]
* vanYB (SNAG_1428): D-alanyl-D-alanine carboxypeptidase [K07260; EC 3.4.17.14]
* lagD (SNAG_0095): lactococcin-G-processing and transport ATP-binding protein LagD [K12292; EC 3.4.22.-]
* lcnD (SNAG_0096): lactococcin A secretion protein LcnD [K12293]
* comC1 (SNAG_1899): competence-stimulating peptide type 1 precursor [K12415]
* SNAG_1898: sensory histidine kinase DcuS [K12294; EC 2.7.13.3]
* agrA (SNAG_1897): accessory gene regulator protein A [K12295]
* SNAG_0265: hypothetical protein [K12296]
* yhjX_1 (SNAG_1409): putative MFS-type transporter YhjX [K08177]
* yhjX_2 (SNAG_1792): putative MFS-type transporter YhjX [K08177]
* SNAG_0010: hypothetical protein [K01467; EC 3.5.2.6]
* desK (SNAG_1631): sensor histidine kinase DesK [K07778; EC 2.7.13.3]
* degU (SNAG_1630): transcriptional regulatory protein DegU [K07693]
* liaS (SNAG_1568): sensor histidine kinase LiaS [K11617; EC 2.7.13.3]
* liaR (SNAG_1567): transcriptional regulatory protein LiaR [K11618]
* glnA (SNAG_0390): glutamine synthetase [K01915; EC 6.3.1.2]
* ctfA (SNAG_1864): butyrate--acetoacetate CoA-transferase subunit A [K01034; EC 2.8.3.8, 2.8.3.9]
* atoA (SNAG_1863): acetate CoA-transferase subunit beta [K01035; EC 2.8.3.8, 2.8.3.9]
* thlA (SNAG_1866): acetyl-CoA acetyltransferase [K00626; EC 2.3.1.9]
* yehU (SNAG_0652): sensor histidine kinase YehU [K07718; EC 2.7.13.3]
* SNAG_1748: putative sensor-like histidine kinase [K07718; EC 2.7.13.3]
* SNAG_1747: putative response regulatory protein [K07720]
* ptpA (SNAG_0253): low molecular weight protein-tyrosine-phosphatase PtpA [K25307; EC 3.1.3.48]

Name of this pathway: Two-component system - Streptococcus sp. NPS 308
KEGG pathway strn02020
Class: Environmental Information Processing > Signal transduction

Two-component signal transduction systems enable bacteria to sense, respond, and adapt to changes in their environment or in their intracellular state. Each two-component system consists of a sensor protein-histidine kinase (HK) and a response regulator (RR). In the prototypical two-component pathway, the sensor HK phosphorylates its own conserved His residue in response to a signal(s) in the environment. Subsequently, the phosphoryl group of HK is transferred onto a specific Asp residue on the RR. The activated RR can then effect changes in cellular physiology, often by regulating gene expression. Two-component pathways thus often enable cells to sense and respond to stimuli by inducing changes in transcription.
